# Phytohormone action > signalling peptides > NCRP (non-cysteine-rich-peptide) category > PIP/PIPL-peptide activity > PIP/PIPL peptide receptor (RLK7)

Organism: Tarenaya hassleriana
Source: MapMan bin assignment (PLAZA 5.0)

Genes assigned to this bin (2):
- THA.LOC104816781
- THA.LOC104823685

Identifier: 11.10.1.1.2
Parent bin: Phytohormone action > signalling peptides > NCRP (non-cysteine-rich-peptide) category > PIP/PIPL-peptide activity
